Pathway: Lysine biosynthesis - Pampinifervens florentissimum
KEGG pathway pflo00300
Organism: Pampinifervens florentissimum (Prokaryotes > Bacteria > Aquificota > Pampinifervens)
Projected from a reference pathway through KEGG orthologs, so not all of it need apply to this organism.
Only part of this genome's gene assignments is listed here.
Class: Metabolism > Amino acid metabolism

[Reactions]
- 4-Phospho-L-aspartate => L-Aspartate 4-semialdehyde. L-Aspartate 4-semialdehyde + Orthophosphate + NADP+ <=> 4-Phospho-L-aspartate + NADPH + H+ (R02291, EC 1.2.1.11). Catalysed by aspartate-semialdehyde dehydrogenase: asd (G3M65_08125).
- meso-2,6-Diaminoheptanedioate => L-Lysine. meso-2,6-Diaminoheptanedioate <=> L-Lysine + CO2 (R00451, EC 4.1.1.20). Catalysed by diaminopimelate decarboxylase: lysA (G3M65_08025).
- UDP-N-acetylmuramoyl-L-alanyl-gamma-D-glutamyl-meso-2,6-diaminopimelate => UDP-N-acetylmuramoyl-L-alanyl-D-glutamyl-6-carboxy-L-lysyl-D-alanyl-D-alanine. ATP + UDP-N-acetylmuramoyl-L-alanyl-gamma-D-glutamyl-meso-2,6-diaminopimelate + D-Alanyl-D-alanine <=> ADP + Orthophosphate + UDP-N-acetylmuramoyl-L-alanyl-D-glutamyl-6-carboxy-L-lysyl-D-alanyl-D-alanine (R04617, EC 6.3.2.10). Catalysed by UDP-N-acetylmuramoyl-tripeptide--D-alanyl-D-alanine ligase: G3M65_05145.

[Modules complete in this genome]
- Lysine biosynthesis, DAP aminotransferase pathway, aspartate => lysine (M00527)
